# Protein biosynthesis > translation elongation > eEF2 mRNA-translocation factor activity > regulatory eEF2 diphthamide-modification > diphthamide biosynthesis protein (DPH2)

Organism: Durio zibethinus
Source: MapMan bin assignment (PLAZA 5.0)

Genes assigned to this bin (1):
- Duzib084G0701

Identifier: 17.5.2.2.2
Parent bin: Protein biosynthesis > translation elongation > eEF2 mRNA-translocation factor activity > regulatory eEF2 diphthamide-modification
